Klebsiella pneumoniae WCGKP294
==============================

Carbohydrate-active enzymes of this genome, by CAZy family (locus or protein name [GenBank protein]).
Taxonomy ID: 573
Lineage: cellular organisms; Bacteria; Pseudomonadati; Pseudomonadota; Gammaproteobacteria; Enterobacterales; Enterobacteriaceae; Klebsiella; complex; Klebsiella pneumoniae
Glycoside Hydrolases (GH) in 73 proteins; GlycosylTransferases (GT) in 50 proteins; Polysaccharide Lyases (PL) in 1 proteins; Carbohydrate Esterases (CE) in 5 proteins; Carbohydrate-Binding Modules (CBM) in 14 proteins

GH1 (9): GPJ73_04185 [QGW90305.1]; GPJ73_04600 [QGW90381.1]; GPJ73_07310 [QGW90882.1]; GPJ73_05585 [QGW90567.1]; GPJ73_05670 (AscB) [QGW90584.1]; GPJ73_12445 [QGW91806.1]; GPJ73_08970 (AscB) [QGW91184.1]; GPJ73_18165 [QGW92859.1]; GPJ73_13775 [QGW92056.1]
GH2 (3): GPJ73_26950 [QGW94701.1]; GPJ73_27130 [QGW94728.1]; GPJ73_14360 [QGW92162.1]
GH3 (2): GPJ73_09005 (BglX) [QGW91190.1]; GPJ73_16870 (NagZ) [QGW92622.1]
GH4 (6): GPJ73_00535 [QGW89618.1]; GPJ73_00105 [QGW89539.1]; GPJ73_24210 [QGW93960.1]; GPJ73_13940 [QGW92087.1]; GPJ73_15885 [QGW92444.1]; GPJ73_24925 (MelA) [QGW94091.1]
GH5+CBM35 (1): GPJ73_05580 [QGW90566.1]
GH8 (2): GPJ73_01180 [QGW89734.1]; GPJ73_01220 (BcsZ) [QGW89741.1]
GH13 (4): GPJ73_00945 [QGW89694.1]; GPJ73_09780 (AmyA) [QGW91329.1]; GPJ73_24200 (TreC) [QGW93958.1]; GPJ73_13100 [QGW91930.1]
GH18 (1): GPJ73_16055 [QGW92474.1]
GH19 (2): GPJ73_08080 [QGW91013.1]; GPJ73_16500 [QGW92557.1]
GH23 (5): GPJ73_06995 (MltF) [QGW90822.1]; GPJ73_23080 (SltY) [QGW93759.1]; GPJ73_25220 [QGW94148.1]; GPJ73_03850 (MltC) [QGW94473.1]; GPJ73_10370 (EmtA) [QGW91436.1]
GH23+CBM50+CBM50 (1): GPJ73_21870 (MltD) [QGW93539.1]
GH24 (5): GPJ73_06790 [QGW90784.1]; GPJ73_03380 [QGW90155.1]; GPJ73_10715 [QGW91498.1]; GPJ73_20265 [QGW93240.1]; GPJ73_06270 [QGW90692.1]
GH31 (2): GPJ73_00525 (YicI) [QGW89616.1]; GPJ73_18140 [QGW92854.1]
GH32 (2): GPJ73_04540 [QGW94482.1]; GPJ73_19945 [QGW93182.1]
GH36 (1): GPJ73_26440 [QGW94360.1]
GH37 (2): GPJ73_01285 (TreF) [QGW89753.1]; GPJ73_10380 (TreA) [QGW91438.1]
GH42 (2): GPJ73_24395 [QGW93997.1]; GPJ73_20720 [QGW93322.1]
GH43 (2): GPJ73_22445 [QGW93640.1]; GPJ73_09330 [QGW91251.1]
GH43+CBM91 (2): GPJ73_03755 [QGW90226.1]; GPJ73_23830 [QGW93892.1]
GH53 (1): GPJ73_20725 [QGW93323.1]
GH77 (1): GPJ73_01710 (MalQ) [QGW89837.1]
GH78 (2): GPJ73_12840 [QGW91882.1]; GPJ73_13165 [QGW91942.1]
GH102 (1): GPJ73_05050 (MltA) [QGW90464.1]
GH103 (1): GPJ73_05750 (MltB) [QGW90600.1]
GH104 (1): GPJ73_07840 [QGW94504.1]
GH105 (1): GPJ73_09935 [QGW91355.1]
GH186 (2): GPJ73_17075 (MdoG) [QGW94605.1]; GPJ73_12535 (MdoD) [QGW91824.1]
GHnc (3): GPJ73_00950 [QGW89695.1]; GPJ73_15580 [QGW92386.1]; GPJ73_16915 (YceG) [QGW94601.1]
GT2 (13): GPJ73_00815 [QGW89671.1]; GPJ73_01400 (ArnC) [QGW89775.1]; GPJ73_00750 [QGW89659.1]; GPJ73_00740 [QGW89657.1]; GPJ73_21710 [QGW93509.1]; GPJ73_09400 [QGW91265.1]; GPJ73_01210 (BcsA) [QGW94458.1]; GPJ73_24880 (PgaC) [QGW94082.1]; GPJ73_17070 (MdoH) [QGW92658.1]; GPJ73_09325 [QGW91250.1]; GPJ73_09410 [QGW91266.1]; GPJ73_09420 [QGW91268.1]; GPJ73_09320 [QGW91249.1]
GT4 (7): GPJ73_00760 [QGW89661.1]; GPJ73_00755 [QGW89660.1]; GPJ73_21715 [QGW93510.1]; GPJ73_09335 [QGW91252.1]; GPJ73_09405 [QGW94520.1]; GPJ73_17410 [QGW92718.1]; GPJ73_21720 [QGW93511.1]
GT5 (1): GPJ73_01660 (GlgA) [QGW89827.1]
GT9 (5): GPJ73_00765 (RfaQ) [QGW89662.1]; GPJ73_00775 (fragment) [QGW89664.1]; GPJ73_00790 (RfaC) [QGW89666.1]; GPJ73_00795 (RfaF) [QGW89667.1]; GPJ73_16155 [QGW92494.1]
GT14 (1): GPJ73_09340 [QGW91253.1]
GT19 (1): GPJ73_22025 (LpxB) [QGW93562.1]
GT20 (1): GPJ73_09920 (OtsA) [QGW91352.1]
GT26 (1): GPJ73_25975 (RffM) [QGW94278.1]
GT28 (1): GPJ73_22545 (MurG) [QGW93660.1]
GT30 (1): GPJ73_00745 [QGW89658.1]
GT35 (2): GPJ73_01705 (MalP) [QGW89836.1]; GPJ73_01665 [QGW89828.1]
GT51 (4): GPJ73_07160 (PbpC) [QGW90854.1]; GPJ73_02530 (MtgA) [QGW89995.1]; GPJ73_01805 (MrcA) [QGW89856.1]; GPJ73_22180 (MrcB) [QGW93591.1]
GT56 (1): GPJ73_25985 [QGW94280.1]
GT73 (1): GPJ73_00785 [QGW89665.1]
GT83 (1): GPJ73_01415 (ArnT) [QGW89778.1]
GT111+GT8 (1): GPJ73_09390 [QGW91263.1]
GT119 (2): GPJ73_22550 (FtsW) [QGW93661.1]; GPJ73_19145 (MrdB) [QGW93029.1]
GT120 (1): GPJ73_25980 (WzyE) [QGW94279.1]
GT121 (1): GPJ73_00780 [QGW94453.1]
GT124 (1): GPJ73_09315 [QGW91248.1]
GTnc (2): GPJ73_16470 [QGW92551.1]; GPJ73_09345 [QGW91254.1]
PL22 (1): GPJ73_04515 [QGW90365.1]
CE4 (1): GPJ73_13380 (PuuE) [QGW91982.1]
CE4+GH153 (1): GPJ73_24875 (PgaB) [QGW94081.1]
CE8 (1): GPJ73_18465 [QGW92919.1]
CE9 (1): GPJ73_18985 (NagA) [QGW93006.1]
CE11 (1): GPJ73_22515 (LpxC) [QGW93654.1]
CBM34+GH13 (1): GPJ73_21165 (MalZ) [QGW93409.1]
CBM41+CBM48+GH13 (1): GPJ73_22195 (PulA) [QGW93593.1]
CBM48+GH13 (2): GPJ73_01645 (GlgB) [QGW89824.1]; GPJ73_01650 (GlgX) [QGW89825.1]
CBM50 (4): GPJ73_04255 [QGW90318.1]; GPJ73_05360 (NlpD) [QGW90523.1]; GPJ73_13695 (LysM) [QGW92042.1]; GPJ73_10025 (MepM) [QGW91372.1]
CBM50+GH23 (1): GPJ73_10925 [QGW91532.1]